A KEGG organism pathway
Organism: Nitrosopumilus ureiphilus (Prokaryotes > Archaea > Nitrososphaerota > Nitrosopumilus)
Genes are placed on KEGG's reference pathway by orthology. The organism may not use every step.

Reaction sequence 1:
1) L-Aspartate => Iminoaspartate. L-Aspartate + NAD+ <=> Iminoaspartate + NADH + H+ (R07410, EC 1.4.1.21). Catalysed by aspartate dehydrogenase: C5F50_09360. Alternatively: L-Aspartate + NADP+ <=> Iminoaspartate + NADPH + H+ (R07407, EC 1.4.1.21). Catalysed by aspartate dehydrogenase: C5F50_09360.
2) Iminoaspartate => Quinolinate. Quinolinate + 2 H2O + Orthophosphate <=> Iminoaspartate + Glycerone phosphate (R04292, EC 2.5.1.72). Catalysed by quinolinate synthase: C5F50_09355.
3) Quinolinate => Nicotinate D-ribonucleotide. Nicotinate D-ribonucleotide + Diphosphate + CO2 <=> Quinolinate + 5-Phospho-alpha-D-ribose 1-diphosphate (R03348, EC 2.4.2.19). Catalysed by nicotinate-nucleotide pyrophosphorylase (carboxylating): nadC (C5F50_09345).
4) Nicotinate D-ribonucleotide <=> Deamino-NAD+. ATP + Nicotinate D-ribonucleotide <=> Diphosphate + Deamino-NAD+ (R03005, EC 2.7.7.1). Catalysed by nicotinamide-nucleotide adenylyltransferase: C5F50_07615, C5F50_12275.
5) Deamino-NAD+ => NAD+. ATP + Deamino-NAD+ + Ammonia <=> AMP + Diphosphate + NAD+ (R00189, EC 6.3.1.5). Catalysed by NAD+ synthase: C5F50_07655.

Further reactions:
- Succinate semialdehyde => Succinate. Succinate semialdehyde + NAD+ + H2O <=> Succinate + NADH + H+ (R00713, EC 1.2.1.16). Catalysed by succinate-semialdehyde dehydrogenase / glutarate-semialdehyde dehydrogenase: C5F50_11695.
- Succinate semialdehyde => Succinate. Succinate semialdehyde + NADP+ + H2O <=> Succinate + NADPH + H+ (R00714, EC 1.2.1.16, 1.2.1.79). Catalysed by succinate-semialdehyde dehydrogenase / glutarate-semialdehyde dehydrogenase: C5F50_11695.
- Nicotinamide D-ribonucleotide <=> NAD+. ATP + Nicotinamide D-ribonucleotide <=> Diphosphate + NAD+ (R00137, EC 2.7.7.1). Catalysed by nicotinamide-nucleotide adenylyltransferase: C5F50_07615, C5F50_12275.
- NAD+ => NADP+. ATP + NAD+ <=> ADP + NADP+ (R00104, EC 2.7.1.23). Catalysed by NAD+ kinase: C5F50_03195, C5F50_06930.
- NAD+ => Nicotinamide. NAD+ + Histone N6-acetyl-L-lysine + H2O <=> Nicotinamide + Histone-L-lysine + O-Acetyl-ADP-ribose + H+ (R10633, EC 2.3.1.286). Catalysed by NAD-dependent protein deacetylase/lipoamidase: C5F50_12520.
- NAD+ => Nicotinamide. NAD+ + Protein N6-acetyl-L-lysine + H2O <=> Nicotinamide + Protein lysine + O-Acetyl-ADP-ribose + H+ (R10634, EC 2.3.1.286). Catalysed by NAD-dependent protein deacetylase/lipoamidase: C5F50_12520.

This pathway is Nicotinate and nicotinamide metabolism - Nitrosopumilus ureiphilus.
KEGG pathway nue00760
Class: Metabolism > Metabolism of cofactors and vitamins
